UMP biosynthesis via de novo pathway in Oscillibacter hominis

Class: Pyrimidine metabolism. Proteins placed by automatic annotation (unreviewed entries).

Sub-pathway: (S)-dihydroorotate from bicarbonate
Step 1 of 3: carbamoyl-phosphate synthase (glutamine-hydrolyzing) (EC 6.3.5.5); glutaminase (EC 3.5.1.2). Genes: carA (H8790_12615, A0A7G9B3Y4)
  hydrogencarbonate + L-glutamine + 2 ATP + H2O = carbamoyl phosphate + L-glutamate + 2 ADP + phosphate + 2 H(+) [RHEA:18633]
  L-glutamine + H2O = L-glutamate + NH4(+) [RHEA:15889]
Step 1 of 3: carbamoyl-phosphate synthase (glutamine-hydrolyzing) (EC 6.3.5.5); carbamoyl-phosphate synthase (ammonia) (EC 6.3.4.16). Genes: carB (H8790_12610, A0A7G9B3Y3)
  hydrogencarbonate + L-glutamine + 2 ATP + H2O = carbamoyl phosphate + L-glutamate + 2 ADP + phosphate + 2 H(+) [RHEA:18633]
  hydrogencarbonate + NH4(+) + 2 ATP = carbamoyl phosphate + 2 ADP + phosphate + 2 H(+) [RHEA:18029]
Step 2 of 3: aspartate carbamoyltransferase (EC 2.1.3.2). Genes: pyrB (H8790_02580, A0A7G9B5W6)
  carbamoyl phosphate + L-aspartate = N-carbamoyl-L-aspartate + phosphate + H(+) [RHEA:20013]
Step 3 of 3: dihydroorotase (EC 3.5.2.3). Genes: pyrC (H8790_02605, A0A7G9B5X0)
  (S)-dihydroorotate + H2O = N-carbamoyl-L-aspartate + H(+) [RHEA:24296]

Sub-pathway: orotate from (S)-dihydroorotate (NAD(+) route)
Step 1 of 1: dihydroorotate dehydrogenase (NAD(+)) (EC 1.3.1.14). Genes: pyrD (H8790_02595, A0A7G9B5W8)
  (S)-dihydroorotate + NAD(+) = orotate + NADH + H(+) [RHEA:13513]
  (S)-dihydroorotate + A = orotate + AH2 [RHEA:18073]

Sub-pathway: UMP from orotate
Step 1 of 2: orotate phosphoribosyltransferase (EC 2.4.2.10). Genes: pyrE (H8790_02585, A0A7G9B8A9)
  orotidine 5'-phosphate + diphosphate = orotate + 5-phospho-alpha-D-ribose 1-diphosphate [RHEA:10380]
Step 2 of 2: orotidine-5'-phosphate decarboxylase (EC 4.1.1.23). Genes: pyrF (H8790_02590, A0A7G9B5W7)
  orotidine 5'-phosphate + H(+) = UMP + CO2 [RHEA:11596]
